coenzyme A biosynthesis I (prokaryotic)

Organism: Setaria italica
Source: SetariaCyc table of 20230103 (computationally predicted pathway/genome database)

Steps:
1. (R)-4'-phosphopantothenate + L-cysteine + CTP => (R)-4'-phosphopantothenoyl-L-cysteine + diphosphate + CMP + H+ (EC 6.3.2.5; P-PANTOCYSLIG-RXN)
   enzyme: phosphopantothenoylcysteine synthetase, encoded by Seita.1G206400, Seita.6G045000
2. H+ + (R)-4'-phosphopantothenoyl-L-cysteine => 4'-phosphopantetheine + CO2 (EC 4.1.1.36; P-PANTOCYSDECARB-RXN)
   enzyme: 4'-phosphopantothenoylcysteine decarboxylase, encoded by Seita.5G139800, Seita.4G038500
3. H+ + 4'-phosphopantetheine + ATP => 3'-dephospho-CoA + diphosphate (EC 2.7.7.3; PANTEPADENYLYLTRAN-RXN)
   enzyme: pantetheine-phosphate adenylyltransferase, encoded by Seita.5G279100, Seita.1G095700, Seita.2G054600
4. 3'-dephospho-CoA + ATP => coenzyme A + ADP + H+ (EC 2.7.1.24; DEPHOSPHOCOAKIN-RXN)
   enzyme: dephospho-CoA kinase, encoded by Seita.5G164500

Genes (8): Seita.1G206400, Seita.6G045000, Seita.5G139800, Seita.4G038500, Seita.5G279100, Seita.1G095700, Seita.2G054600, Seita.5G164500

Identifier: COA-PWY
Synonyms: CoA biosynthesis
Pathway class: Coenzyme A Biosynthesis
Linked pathways: (R)-4'-phosphopantothenate -> phosphopantothenate biosynthesis I; 3'-dephospho-CoA -> citrate lyase activation
Evidence in the reference record: experimental

Summary (from the reference record of this pathway):
General background: Coenzyme A (CoA) is a cofactor of ubiquitous occurrence in plants, bacteria and animals needed in a large number of enzymatic reactions central to intermediary metabolism, including the oxidation of fatty acids, carbohydrates, and amino acids. Coenzyme A is the common acyl carrier in prokaryotic and eukaryotic cells required for a multitude of reactions for both biosynthetic and degradative pathways amongst others forming derivatives that are key intermediates in energy metabolism [PMID 16415216]. The biosynthesis of CoA is of equal importance with regard to its recognition as a target for antibacterial drug discovery and to the association of human neurodegenerative disorder with mutations in pantothenate kinase [PMID 15893380]. About the pathway: The biosynthesis of CoA is carried out from pantothenate in five enzymatic steps. All of the enzymes involved have been recently identified in Arabidopsis thaliana and the metabolic sequence confirmed in vitro by combining the recombinant enzymes [PMID 12860978]. Pantothenate kinase, the enzyme catalyzing the first step, phosphorylates 4'-phosphopantothenate to 4'-phosphopantothenate followed by the addition of cysteine resulting in the formation of (R)-4'-phospho-N-pantothenoylcysteine (PPC). PPC is decarboxylated in the next reaction to 4'-phosphopantetheine and then in two successive reactions converted to CoA by the enzymatic action of 4'-phosphopantetheine adenylyltransferase and dephospho-CoA kinase [PMID 12860978] [PMID 12614618]. The reactions in the biosynthetic route towards CoA parallel the reaction sequence obtained in bacteria but differ regarding the functionality of the involved enzymes. In plants every step is catalyzed by single monofunctional enzymes, whereas in bacteria and mammals bifunctional enzymes are employed [PMID 16415216].
